NAD(+) biosynthesis in Baumannia cicadellinicola str. Hc (Homalodisca coagulata)

Class: Cofactor biosynthesis. Proteins placed by automatic annotation (unreviewed entries).

Sub-pathway: NAD(+) from deamido-NAD(+) (ammonia route)
Step 1 of 1: NAD(+) synthase (EC 6.3.1.5). Genes: nadE (BCI_0288, Q1LTH7)
  deamido-NAD(+) + NH4(+) + ATP = AMP + diphosphate + NAD(+) + H(+) [RHEA:21188]

Sub-pathway: iminoaspartate from L-aspartate (oxidase route)
Step 1 of 1: L-aspartate oxidase (EC 1.4.3.16). Genes: nadB (BCI_0614, Q1LSM4)
  L-aspartate + O2 = iminosuccinate + H2O2 [RHEA:25876]

Sub-pathway: quinolinate from iminoaspartate
Step 1 of 1: quinolinate synthase (EC 2.5.1.72). Genes: nadA (BCI_0102, Q1LTZ0)
  iminosuccinate + dihydroxyacetone phosphate = quinolinate + phosphate + 2 H2O + H(+) [RHEA:25888]

Sub-pathway: nicotinate D-ribonucleotide from quinolinate
Step 1 of 1: nicotinate-nucleotide diphosphorylase (carboxylating) (EC 2.4.2.19). Genes: nadC (BCI_0513, Q1LSX0)
  nicotinate beta-D-ribonucleotide + CO2 + diphosphate = quinolinate + 5-phospho-alpha-D-ribose 1-diphosphate + 2 H(+) [RHEA:12733]
